MapMan bin: RNA processing > pre-mRNA splicing > spliceosome-associated non-snRNP MOS4-associated complex (MAC)
Species: Lolium perenne
Database: MapMan bin assignment (PLAZA 5.0)
Identifier: 16.2.5
Parent bin: RNA processing > pre-mRNA splicing
Child terms with annotated genes: RNA processing > pre-mRNA splicing > spliceosome-associated non-snRNP MOS4-associated complex (MAC) > core components (8); RNA processing > pre-mRNA splicing > spliceosome-associated non-snRNP MOS4-associated complex (MAC) > associated components (11); RNA processing > pre-mRNA splicing > spliceosome-associated non-snRNP MOS4-associated complex (MAC) > recruitment to spliceosome (1)

RNA processing > pre-mRNA splicing > spliceosome-associated non-snRNP MOS4-associated complex (MAC) > core components (8):
- V3.Lp_chr1_0G14140
- V3.Lp_chr1_0G8160
- V3.Lp_chr3_0G10102
- V3.Lp_chr3_0G6934
- V3.Lp_chr3_0G9928
- V3.Lp_chr4_0G26874
- V3.Lp_chr5_0G18798
- V3.Lp_chr5_0G5620

RNA processing > pre-mRNA splicing > spliceosome-associated non-snRNP MOS4-associated complex (MAC) > associated components (11):
V3.Lp_chr1_0G16030, V3.Lp_chr3_0G12972, V3.Lp_chr3_0G20986, V3.Lp_chr4_0G17910, V3.Lp_chr4_0G18196, V3.Lp_chr4_0G23114, V3.Lp_chr6_0G11170, V3.Lp_chr6_0G16584, V3.Lp_chr7_0.1G1366, V3.Lp_chr7_0.1G680, V3.Lp_chr7_0.1G9640

RNA processing > pre-mRNA splicing > spliceosome-associated non-snRNP MOS4-associated complex (MAC) > recruitment to spliceosome (1):
- V3.Lp_chr6_0G2632
